Solute transport > carrier-mediated transport > MOP superfamily > MATE family > metabolite transporter (EDS5)
Oryza sativa ssp. indica, MapMan bin assignment (PLAZA 5.0)

Identifier: 24.2.4.1.2
Parent bin: Solute transport > carrier-mediated transport > MOP superfamily > MATE family

Genes assigned to this bin (1):
- OsR498G0202870600.01
